Glycolysis / Gluconeogenesis - Myroides odoratimimus
KEGG pathway mod00010
Organism: Myroides odoratimimus (Prokaryotes > Bacteria > Bacteroidota > Myroides)
Genes are placed on KEGG's reference pathway by orthology. The organism may not use every step.
Class: Metabolism > Carbohydrate metabolism

[Gluconeogenesis, oxaloacetate => fructose-6P (module M00003, complete in this genome)]
(1) Oxaloacetate => Phosphoenolpyruvate. ATP + Oxaloacetate <=> ADP + Phosphoenolpyruvate + CO2 (R00341, EC 4.1.1.49). Catalysed by phosphoenolpyruvate carboxykinase (ATP): AS202_03685.
(2) Phosphoenolpyruvate <=> 2-Phospho-D-glycerate. 2-Phospho-D-glycerate <=> Phosphoenolpyruvate + H2O (R00658, EC 4.2.1.11). Catalysed by enolase 1/2/3: eno (AS202_02265).
(3) 2-Phospho-D-glycerate <=> 3-Phospho-D-glycerate (R01518, EC 5.4.2.12). Catalysed by 2,3-bisphosphoglycerate-independent phosphoglycerate mutase: AS202_07620.
(4) 3-Phospho-D-glycerate <=> 3-Phospho-D-glyceroyl phosphate. ATP + 3-Phospho-D-glycerate <=> ADP + 3-Phospho-D-glyceroyl phosphate (R01512, EC 2.7.2.3). Catalysed by phosphoglycerate kinase: pgk (AS202_05610).
(5) 3-Phospho-D-glyceroyl phosphate <=> D-Glyceraldehyde 3-phosphate. D-Glyceraldehyde 3-phosphate + Orthophosphate + NAD+ <=> 3-Phospho-D-glyceroyl phosphate + NADH + H+ (R01061, EC 1.2.1.12). Catalysed by glyceraldehyde 3-phosphate dehydrogenase (phosphorylating): AS202_10065, AS202_11140, AS202_12650.
(6) D-Glyceraldehyde 3-phosphate <=> Glycerone phosphate (R01015, EC 5.3.1.1). Catalysed by triosephosphate isomerase (TIM): AS202_16040.
(7) Glycerone phosphate + D-Glyceraldehyde 3-phosphate <=> D-Fructose 1,6-bisphosphate. D-Fructose 1,6-bisphosphate <=> Glycerone phosphate + D-Glyceraldehyde 3-phosphate (R01068, EC 4.1.2.13). Catalysed by fructose-bisphosphate aldolase, class II: AS202_08720.
(8) D-Fructose 1,6-bisphosphate => D-Fructose 6-phosphate. D-Fructose 1,6-bisphosphate + H2O <=> D-Fructose 6-phosphate + Orthophosphate (R00762, EC 3.1.3.11). Catalysed by fructose-1,6-bisphosphatase I: AS202_06450.

[Pyruvate oxidation, pyruvate => acetyl-CoA (module M00307, complete in this genome)]
(1) Pyruvate + Thiamin diphosphate => 2-(alpha-Hydroxyethyl)thiamine diphosphate. Pyruvate + Thiamin diphosphate <=> 2-(alpha-Hydroxyethyl)thiamine diphosphate + CO2 (R00014, EC 1.2.4.1). Catalysed by pyruvate dehydrogenase E1 component subunit alpha: AS202_02800; pyruvate dehydrogenase E1 component subunit beta: AS202_08770.
(2) 2-(alpha-Hydroxyethyl)thiamine diphosphate + Enzyme N6-(lipoyl)lysine <=> [Dihydrolipoyllysine-residue acetyltransferase] S-acetyldihydrolipoyllysine + Thiamin diphosphate (R03270, EC 1.2.4.1). Catalysed by pyruvate dehydrogenase E1 component subunit alpha: AS202_02800; pyruvate dehydrogenase E1 component subunit beta: AS202_08770.
(3) [Dihydrolipoyllysine-residue acetyltransferase] S-acetyldihydrolipoyllysine <=> Acetyl-CoA + Enzyme N6-(dihydrolipoyl)lysine. Acetyl-CoA + Enzyme N6-(dihydrolipoyl)lysine <=> CoA + [Dihydrolipoyllysine-residue acetyltransferase] S-acetyldihydrolipoyllysine (R02569, EC 2.3.1.12). Catalysed by pyruvate dehydrogenase E2 component (dihydrolipoyllysine-residue acetyltransferase): AS202_02795.
Alternative to steps 1-3: Pyruvate => Acetyl-CoA. Pyruvate + CoA + NAD+ <=> Acetyl-CoA + CO2 + NADH + H+ (R00209, EC 1.2.1.104). Catalysed by pyruvate dehydrogenase E1 component subunit alpha: AS202_02800; pyruvate dehydrogenase E1 component subunit beta: AS202_08770; dihydrolipoyl dehydrogenase: AS202_09425, AS202_14465; pyruvate dehydrogenase E2 component (dihydrolipoyllysine-residue acetyltransferase): AS202_02795.
(4) Enzyme N6-(dihydrolipoyl)lysine <=> Enzyme N6-(lipoyl)lysine. Enzyme N6-(dihydrolipoyl)lysine + NAD+ <=> Enzyme N6-(lipoyl)lysine + NADH + H+ (R07618, EC 1.8.1.4). Catalysed by dihydrolipoyl dehydrogenase: AS202_09425, AS202_14465.

[Glycolysis (Embden-Meyerhof pathway), glucose => pyruvate (module M00001, partly present)]
(1) alpha-D-Glucose => alpha-D-Glucose 6-phosphate. Reaction R01786 or R02189 or R09085. No gene is listed for this step.
(2) alpha-D-Glucose 6-phosphate <=> D-Fructose 6-phosphate (R13199, EC 5.3.1.9). Catalysed by glucose-6-phosphate isomerase: pgi (AS202_06345).
(3) D-Fructose 6-phosphate => D-Fructose 1,6-bisphosphate. ATP + D-Fructose 6-phosphate <=> ADP + D-Fructose 1,6-bisphosphate (R00756, EC 2.7.1.11). Catalysed by 6-phosphofructokinase 1: AS202_12645.
(4) D-Fructose 1,6-bisphosphate <=> Glycerone phosphate + D-Glyceraldehyde 3-phosphate. Reaction R01068 (AS202_08720), as in step 7 of module M00003.
(5) Glycerone phosphate <=> D-Glyceraldehyde 3-phosphate. Reaction R01015 (AS202_16040), as in step 6 of module M00003.
(6) D-Glyceraldehyde 3-phosphate <=> 3-Phospho-D-glyceroyl phosphate. Reaction R01061 (AS202_10065, AS202_11140, AS202_12650), as in step 5 of module M00003.
(7) 3-Phospho-D-glyceroyl phosphate <=> 3-Phospho-D-glycerate. Reaction R01512 (pgk), as in step 4 of module M00003.
(8) 3-Phospho-D-glycerate <=> 2-Phospho-D-glycerate. Reaction R01518 (AS202_07620), as in step 3 of module M00003.
(9) 2-Phospho-D-glycerate <=> Phosphoenolpyruvate. Reaction R00658 (eno), as in step 2 of module M00003.
(10) Phosphoenolpyruvate => Pyruvate. ATP + Pyruvate <=> ADP + Phosphoenolpyruvate (R00200, EC 2.7.1.40). Catalysed by pyruvate kinase: AS202_04585.

[Further reactions]
alpha-D-Glucose 6-phosphate <=> beta-D-Glucose 6-phosphate (R02739, EC 5.3.1.9). Catalysed by glucose-6-phosphate isomerase: pgi.
alpha-D-Glucose 6-phosphate <=> beta-D-Fructose 6-phosphate (R02740, EC 5.3.1.9). Catalysed by glucose-6-phosphate isomerase: pgi.
Acetate => Acetyl-CoA. ATP + Acetate + CoA <=> AMP + Diphosphate + Acetyl-CoA (R00235, EC 6.2.1.1). Catalysed by acetyl-CoA synthetase: AS202_19535.
Acetaldehyde <=> Acetate. Acetaldehyde + NAD+ + H2O <=> Acetate + NADH + H+ (R00710, EC 1.2.1.3). Catalysed by aldehyde dehydrogenase (NAD+): AS202_13070.
Ethanol <=> Acetaldehyde. Ethanol + NADP+ <=> Acetaldehyde + NADPH + H+ (R00746, EC 1.1.1.2). Catalysed by alcohol dehydrogenase (NADP+): AS202_12510.
Ethanol <=> Acetaldehyde. Ethanol + NAD+ <=> Acetaldehyde + NADH + H+ (R00754, EC 1.1.1.1). Catalysed by alcohol dehydrogenase, propanol-preferring: AS202_17980.
D-Glucose 1-phosphate <=> alpha-D-Glucose 6-phosphate (R00959, EC 5.4.2.2). Catalysed by phosphoglucomutase: AS202_00525.

[Modules complete in this genome]
Glycolysis, core module involving three-carbon compounds (M00002)
Gluconeogenesis, oxaloacetate => fructose-6P (M00003)
Pyruvate oxidation, pyruvate => acetyl-CoA (M00307)
